Pathway: Necroptosis - Phalacrocorax carbo (great cormorant)
KEGG pathway pcao04217
Organism: Phalacrocorax carbo (great cormorant) (Eukaryotes > Animals > Birds > other Neoaves)
Derived from the reference map by orthology, which does not show that the pathway is active here.
Class: Cellular Processes > Cell growth and death

Interactions and regulation (reference wiring, genes placed by orthology)
  Key: -> activation, -| inhibition, => induced expression, =| repressed expression, --- binding, -+- dissociation, ..> indirect effect, -/- lost interaction, ... state change.
  CYBB -> CAMK2A/CAMK2D
  CAMK2A/CAMK2D -> the complex of SLC25A5/SLC25A6/SLC25A4 + VDAC1/VDAC2/VDAC3 + PPID (indirect effect)
  TNFRSF1A -> TRADD
  TRADD --- TRAF2/TRAF5; RIPK1
  TRAF2/TRAF5 --- BIRC2/XIAP
  BIRC2/XIAP -| RIPK1 (ubiquitination)
  SPATA2 -> 104043510 [CYLD]/104044582 [CYLD]
  104043510 [CYLD]/104044582 [CYLD] -> RIPK1
  FADD --- CASP8/104042978 [CASP8]
  CASP8/104042978 [CASP8] -| 104043510 [CYLD]/104044582 [CYLD]; RIPK1
  CFLAR -| CASP8/104042978 [CASP8]
  the complex of VDAC1/VDAC2/VDAC3 + PPID --- SLC25A5/SLC25A6/SLC25A4
  FASLG -> FAS
  IFNG/104039528 [IFNA]/104050721 [IFNB] -> IFNAR1 group (IFNAR1, IFNAR2, IFNGR1, IFNGR2, 104052259 [IFNGR2])
  IFNAR1 group -> JAK1/JAK2
  JAK1/JAK2 -> STAT1/STAT3/STAT4
  STAT1/STAT3/STAT4 => EIF2AK2; RIPK1
  RIPK1 -| SLC25A5/SLC25A6/SLC25A4 (indirect effect)
  EIF2AK2 -> RIPK1
  SQSTM1 -> RIPK1
  HSP90AB1/HSP90AA1 -> RIPK1
  Calcium cation -> 104042136 [PLA2G4] group (104042136 [PLA2G4], 104042137 [PLA2G4], 104042382 [PLA2G4], 104042383 [PLA2G4], 104046958 [PLA2G4], 104046959 [PLA2G4], 104048736 [PLA2G4]); CAPN11/CAPN2
  MAPK10/MAPK9/MAPK8 -| 104053925 [FTH1] (indirect effect)
  PARP1 -> Calcium cation
  CAPN11/CAPN2 -> BID
  TLR3 -> TICAM1
  HSP90AB1/HSP90AA1 -> MLKL
  MLKL -> NLRP6
  NLRP6 --- 104051788 [CASP1]
  104039630 [H2A] group (104039630 [H2A], 104040485 [H2A], 104043369 [H2A], 104043370 [H2A], 104049538 [H2A], 104049619 [H2A]) --- the complex of AIFM1 + PPIA
  CHMP2B group (CHMP2B, CHMP3, CHMP4B, CHMP4C, CHMP6, VPS4B, CHMP1A, CHMP1B, CHMP5, CHMP7) --- MLKL
  MLKL -> TRPM7

Genes
  TNFRSF1A (104051842): tumor necrosis factor receptor superfamily member 1A-like [K03158]
  TRADD (104041883): tumor necrosis factor receptor type 1-associated DEATH domain protein [K03171]
  TRAF2 (104048946): TNF receptor-associated factor 2 [K03173; EC 2.3.2.27]
  TRAF5 (104041089): TNF receptor-associated factor 5 [K09849]
  RIPK1 (104049000): receptor-interacting serine/threonine-protein kinase 1 [K02861; EC 2.7.11.1]
  BIRC2 (104046076): inhibitor of apoptosis protein-like [K16060]
  XIAP (104052143): E3 ubiquitin-protein ligase XIAP [K04725; EC 2.3.2.27]
  SPATA2 (104051658): spermatogenesis-associated protein 2 [K17595]
  104043510: ubiquitin carboxyl-terminal hydrolase CYLD-like [K08601; EC 3.4.19.12]
  104044582: ubiquitin carboxyl-terminal hydrolase CYLD-like [K08601; EC 3.4.19.12]
  FADD (104041064): FAS-associated death domain protein [K02373]
  104042978: caspase-8-like [K04398; EC 3.4.22.61]
  CASP8 (104051994): caspase-8 [K04398; EC 3.4.22.61]
  CFLAR (104047508): CASP8 and FADD-like apoptosis regulator [K04724]
  CYBB (104039881): cytochrome b-245 heavy chain [K21421; EC 1.-.-.-]
  CAMK2A (104049071): calcium/calmodulin-dependent protein kinase type II subunit alpha-like [K04515; EC 2.7.11.17]
  CAMK2D (104050127): calcium/calmodulin-dependent protein kinase type II subunit delta [K04515; EC 2.7.11.17]
  SLC25A5 (104040467): ADP/ATP translocase 2-like [K05863]
  SLC25A6 (104040573): ADP/ATP translocase 3 [K05863]
  SLC25A4 (104051369): ADP/ATP translocase 1 [K05863]
  PPID (104040798): peptidyl-prolyl cis-trans isomerase D [K05864; EC 5.2.1.8]
  VDAC1 (104041387): voltage-dependent anion-selective channel protein 1 [K05862]
  VDAC2 (104040230): voltage-dependent anion-selective channel protein 2 [K15040]
  VDAC3 (104040398): voltage-dependent anion-selective channel protein 3 isoform X1 [K15041]
  GLUD1 (104052845): glutamate dehydrogenase 1, mitochondrial [K00261; EC 1.4.1.3]
  104042711: glutamine synthetase-like [K01915; EC 6.3.1.2]
  GLUL (104044778): glutamine synthetase [K01915; EC 6.3.1.2]
  PYGB (104044999): LOW QUALITY PROTEIN: glycogen phosphorylase, brain form-like [K00688; EC 2.4.1.1]
  MAPK10 (104043989): mitogen-activated protein kinase 10 [K04440; EC 2.7.11.24]
  MAPK9 (104049434): mitogen-activated protein kinase 9 isoform X1 [K04440; EC 2.7.11.24]
  MAPK8 (104053402): mitogen-activated protein kinase 8 isoform X1 [K04440; EC 2.7.11.24]
  104053925: ferritin heavy chain [K00522; EC 1.16.3.1]
  104042136: cytosolic phospholipase A2 epsilon-like [K16342; EC 3.1.1.4]
  104042137: cytosolic phospholipase A2 epsilon-like [K16342; EC 3.1.1.4]
  104042382: cytosolic phospholipase A2 epsilon-like [K16342; EC 3.1.1.4]
  104042383: cytosolic phospholipase A2 epsilon-like [K16342; EC 3.1.1.4]
  104046958: cytosolic phospholipase A2 epsilon-like [K16342; EC 3.1.1.4]
  104046959: cytosolic phospholipase A2 epsilon-like [K16342; EC 3.1.1.4]
  104048736: cytosolic phospholipase A2 zeta-like [K16342; EC 3.1.1.4]
  CAPN11 (104044755): calpain-1 catalytic subunit [K01367; EC 3.4.22.52]
  CAPN2 (104045095): calpain-2 catalytic subunit [K03853; EC 3.4.22.53]
  MLKL (104043948): mixed lineage kinase domain-like protein [K08849; EC 2.7.11.1]
  DNM1L (104051800): dynamin-1-like protein [K17065; EC 3.6.5.5]
  NLRP6 (104041688): LOW QUALITY PROTEIN: NACHT, LRR and PYD domains-containing protein 3-like [K12800]
  104051788: caspase-1-like [K01370; EC 3.4.22.36]
  CHMP2B (104049541): charged multivesicular body protein 2b [K12192]
  CHMP3 (104050073): charged multivesicular body protein 3 [K12193]
  CHMP4B (104051023): charged multivesicular body protein 4b [K12194]
  CHMP4C (104053629): charged multivesicular body protein 4c [K24782]
  CHMP6 (104040168): charged multivesicular body protein 6 [K12195]
  VPS4B (104052096): vacuolar protein sorting-associated protein 4B [K12196]
  CHMP1A (104039897): charged multivesicular body protein 1a [K12197]
  CHMP1B (104041317): charged multivesicular body protein 1b [K12197]
  CHMP5 (104045331): charged multivesicular body protein 5 [K12198]
  CHMP7 (104043126): charged multivesicular body protein 7 [K15053]
  TRPM7 (104051668): transient receptor potential cation channel subfamily M member 7-like [K04982; EC 2.7.11.1]
  HMGB1 (104049059): high mobility group protein B1 [K10802]
  TNFSF10 (104053749): LOW QUALITY PROTEIN: tumor necrosis factor ligand superfamily member 10 [K04721]
  FASLG (104051447): tumor necrosis factor ligand superfamily member 6 [K04389]
  FAS (104051511): tumor necrosis factor receptor superfamily member 6-like [K04390]
  104039528: interferon epsilon-like [K05414]
  104050721: interferon-like [K05415]
  IFNG (104047403): interferon gamma [K04687]
  IFNAR1 (104049745): interferon alpha/beta receptor 1 [K05130]
  IFNAR2 (104048759): interferon alpha/beta receptor 2 [K05131]
  IFNGR1 (104042236): interferon gamma receptor 1 [K05132]
  IFNGR2 (104044565): interferon gamma receptor 2-like [K05133]
  104052259: LOW QUALITY PROTEIN: interferon alpha/beta receptor 1-like [K05133]
  JAK1 (104052406): LOW QUALITY PROTEIN: tyrosine-protein kinase JAK1-like [K11217; EC 2.7.10.2]
  JAK2 (104047699): tyrosine-protein kinase JAK2 [K04447; EC 2.7.10.2]
  STAT1 (104041888): signal transducer and activator of transcription 1-alpha/beta isoform X1 [K11220]
  STAT3 (104049907): signal transducer and activator of transcription 3 [K04692]
  STAT4 (104039651): signal transducer and activator of transcription 4 [K11222]
  EIF2AK2 (104044269): interferon-induced, double-stranded RNA-activated protein kinase [K16195; EC 2.7.11.1]
  TLR4 (104052918): toll-like receptor 4 [K10160]
  TICAM1 (104052158): TIR domain-containing adapter molecule 1 [K05842]
  TLR3 (104045872): toll-like receptor 3 [K05401]
  SQSTM1 (104046671): sequestosome-1 [K14381]
  HSP90AB1 (104044217): heat shock protein HSP 90-beta [K04079]
  HSP90AA1 (104049806): heat shock protein HSP 90-alpha [K04079]
  TNFAIP3 (104053162): tumor necrosis factor alpha-induced protein 3 [K11859; EC 3.4.19.12]
  PARP1 (104045757): poly [ADP-ribose] polymerase 1 [K24070; EC 2.4.2.30]
  BID (104041342): BH3-interacting domain death agonist [K04726]
  AIFM1 (104047346): apoptosis-inducing factor 1, mitochondrial [K04727; EC 1.-.-.-]
  104039630: histone H2A.J [K11251]
  104040485: histone H2A.Z [K11251]
  104043369: histone H2A-beta, sperm-like [K11251]
  104043370: late histone H2A.1-like [K11251]
  104049538: core histone macro-H2A.2 isoform X1 [K11251]
  104049619: LOW QUALITY PROTEIN: core histone macro-H2A.1 [K11251]
  PPIA (104050579): peptidyl-prolyl cis-trans isomerase A-like [K03767; EC 5.2.1.8]
